Pathway: DNA replication - Pseudobdellovibrio exovorus
KEGG pathway bex03030
Organism: Pseudobdellovibrio exovorus (Prokaryotes > Bacteria > Bdellovibrionota > Pseudobdellovibrio)
The steps and any description are KEGG's general ones. This genome's genes are matched to them by orthology.
Only part of this genome's gene assignments is listed here.
Class: Genetic Information Processing > Replication and repair

[Genes]
  A11Q_69: DNA ligase (NAD+) [K01972; EC 6.5.1.2]
  A11Q_49: replicative DNA helicase [K02314; EC 5.6.2.3]
  A11Q_417: DNA primase [K02316; EC 2.7.7.101]
  A11Q_716: DNA polymerase I [K02335; EC 2.7.7.7]
  A11Q_1290: DNA polymerase III subunit alpha [K02337; EC 2.7.7.7]
  A11Q_2: DNA polymerase III subunit beta [K02338; EC 2.7.7.7]
  A11Q_1707: DNA polymerase III subunit delta [K02340; EC 2.7.7.7]
  A11Q_827: DNA polymerase III subunit delta' [K02341; EC 2.7.7.7]
  A11Q_202: DNA polymerase III subunit gamma/tau [K02343; EC 2.7.7.7]
  A11Q_1532: single-strand DNA-binding protein [K03111]
  A11Q_1982: ribonuclease HI [K03469; EC 3.1.26.4]
  A11Q_1260: ribonuclease HII [K03470; EC 3.1.26.4]
